Protein lipoylation via exogenous pathway in Amblyomma maculatum

Class: Protein modification. Proteins placed by automatic annotation (unreviewed entries).

Other members. Genes: G3MTB7
